Organism: Sphaeroforma arctica JP610. Proteins placed by automatic annotation (unreviewed entries).

Member: nitrite reductase [NAD(P)H] (EC 1.7.1.4); nitrite reductase (NADH) (EC 1.7.1.15). Genes: SARC_08918 (A0A0L0FPC1)
  NH4(+) + 3 NAD(+) + 2 H2O = nitrite + 3 NADH + 5 H(+) [RHEA:24628]
  NH4(+) + 3 NADP(+) + 2 H2O = nitrite + 3 NADPH + 5 H(+) [RHEA:24632]

Pathway: nitrate reduction (assimilation) (nitrogen metabolism) in Sphaeroforma arctica JP610.
